One subsystem of AGORA2 Campylobacter ureolyticus UMB0112, a genome-scale metabolic model of Campylobacter ureolyticus UMB0112, version 2.01: 12 reactions and 8 genes.

- 5 Methyltetrahydropteroyltri L glutamate + S-Adenosyl-L-homocysteine + proton ⇌ S-Adenosyl-L-methionine + Tetrahydropteroyltri L glutamate in the cytosol. Methyltransferase (EC 2.1.1.-), encoded by CYJ41_RS00215.
- Acetyl-CoA + L-homoserine ⇌ O-Acetyl-L-homoserine + Coenzyme A in the cytosol. homoserine O-trans-acetylase (EC 2.3.1.31), encoded by CYJ41_RS00280.
- O-Acetyl-L-homoserine + Hydrogen sulfide → Acetate + proton + L-homocysteine in the cytosol. O-acetylhomoserine (thiol)-lyase (EC 2.5.1.49), encoded by CYJ41_RS07325.
- O-Acetyl-L-homoserine + Reduced thioredoxin + thiosulfate(2-) ⇌ Acetate + proton + L-homocysteine + Sulfite + Oxidized thioredoxin in the cytosol. O-Acetyl-L-homoserine acetate-lyase (EC 2.5.1.49), encoded by CYJ41_RS07325.
- O-Acetyl-L-serine + Reduced thioredoxin + thiosulfate(2-) ⇌ Acetate + L-cysteine + proton + Sulfite + Oxidized thioredoxin in the cytosol. cysteine synthase (Thiosulfate) (EC 2.5.1.47), encoded by CYJ41_RS07335.
- L-Methionine Sulfoxide + Reduced thioredoxin ⇌ Water + L-methionine + Oxidized thioredoxin in the cytosol. L-methionine-S-oxide reductase, reversible (EC 1.8.4.13, 1.8.4.14), encoded by CYJ41_RS04925.
- ATP + Water + L-methionine → S-Adenosyl-L-methionine + hydrogenphosphate + Diphosphate in the cytosol. Methionine Adenosyltransferase (EC 2.5.1.6), encoded by CYJ41_RS02420.
- 5 Methyltetrahydropteroyltri L glutamate + L-homocysteine → L-methionine + Tetrahydropteroyltri L glutamate in the cytosol. 5 methyltetrahydropteroyltriglutamate homocysteine S methyltransferase (EC 2.1.1.14), encoded by CYJ41_RS00215.
- S-Ribosyl-L-homocysteine → 4,5-dihydroxy-2,3-pentanedione + L-homocysteine in the cytosol. S-ribosylhomocysteine cleavage enzyme (EC 4.4.1.21), encoded by CYJ41_RS03975.
- Acetyl-CoA + L-serine → O-Acetyl-L-serine + Coenzyme A in the cytosol. Serine acetyltransferase (EC 2.3.1.30), encoded by CYJ41_RS02735.
- O-Acetyl-L-serine + Hydrogen sulfide → Acetate + L-cysteine + proton in the cytosol. cysteine synthase (EC 2.5.1.47), encoded by CYJ41_RS07335.
- Hydrogen sulfide + O-Succinyl-L-homoserine → proton + L-homocysteine + Succinate in the cytosol. O-succinylhomoserine lyase (H2S), irreversible (EC 4.2.99.9), encoded by CYJ41_RS07325.

Genes: CYJ41_RS00215, CYJ41_RS07325, CYJ41_RS07335, CYJ41_RS00280, CYJ41_RS02420, CYJ41_RS04925, CYJ41_RS03975, CYJ41_RS02735

Subsystem: Methionine and cysteine metabolism